Organism: Roseateles puraquae. Proteins placed by automatic annotation (unreviewed entries).

Sub-pathway: deamido-NAD(+) from nicotinate D-ribonucleotide
Step 1 of 1: nicotinate-nucleotide adenylyltransferase (EC 2.7.7.18). Genes: nadD (CDO81_04775, A0A254NDD0)
  nicotinate beta-D-ribonucleotide + ATP + H(+) = deamido-NAD(+) + diphosphate [RHEA:22860]

Sub-pathway: NAD(+) from deamido-NAD(+) (L-Gln route)
Step 1 of 1: NAD(+) synthase (glutamine-hydrolyzing) (EC 6.3.5.1). Genes: nadE (CDO81_12470, A0A254N7L2)
  deamido-NAD(+) + L-glutamine + ATP + H2O = L-glutamate + AMP + diphosphate + NAD(+) + H(+) [RHEA:24384]

Sub-pathway: iminoaspartate from L-aspartate (oxidase route)
Step 1 of 1: L-aspartate oxidase (EC 1.4.3.16). Genes: CDO81_11215 (A0A254NFZ9)
  L-aspartate + O2 = iminosuccinate + H2O2 [RHEA:25876]

Sub-pathway: quinolinate from L-kynurenine
Step 2 of 3: kynureninase (EC 3.7.1.3). Genes: kynU (CDO81_19720, A0A254N3L7)
  L-kynurenine + H2O = anthranilate + L-alanine + H(+) [RHEA:16813]
  3-hydroxy-L-kynurenine + H2O = 3-hydroxyanthranilate + L-alanine + H(+) [RHEA:25143]

Sub-pathway: quinolinate from iminoaspartate
Step 1 of 1: quinolinate synthase (EC 2.5.1.72). Genes: CDO81_11205 (A0A254N8C8)
  iminosuccinate + dihydroxyacetone phosphate = quinolinate + phosphate + 2 H2O + H(+) [RHEA:25888]

Not placed at a step:
Other members. Genes: CDO81_09660 (A0A254NHZ7)

Pathway: NAD(+) biosynthesis (cofactor biosynthesis) in Roseateles puraquae.
